Organism: Parabacteroides sp. D13
Category: Metabolite Pathway / Metabolic
Propagated by homology from SMP0001907

Description
PreQ0 or 7-cyano-7-carbaguanine is biosynthesized by degrading GTP. GTP first interacts with water through a GTP cyclohydrolase resulting in the release of a formate, a hydrogen ion and a 7,8-dihydroneopterin 3'-triphosphate. The latter compound then interacts with water through a 6-carboxy-5,6,7,8-tetrahydropterin synthase resulting in a acetaldehyde, triphosphate, 2 hydrogen ion and 6-carboxy-5,6,7,8-tetrahydropterin. The latter compound then reacts spontaneously with a hydrogen ion resulting in the release of a ammonium molecule and a 7-carboxy-7-deazaguanine. This compound then interacts with ATP and ammonium through 7-cyano-7-deazaguanine synthase resulting in the release of water, phosphate, ADP, hydrogen ion and a 7-cyano-7-carbaguanine. The degradation of 7-cyano-7-deazaguanine can lead to produce a preQ1 or a queuine by reacting with 3 hydrogen ions and 2 NADPH through a 7-cyano-7-deazaguanine reductase. PreQ1 then interacts with a guanine 34 in tRNA through a tRNA-guanine transglycosylase resulting in a release of a guanine and a 7-aminomethyl-7-deazaguanosine 34 in tRNA. This nucleic acid then interacts with SAM through a S-adenosylmethionine tRNA ribosyltransferase-isomerase resulting in a release of a hydrogen ion, L-methionine, adenine and an epoxyqueuosine

Proteins
GTP cyclohydrolase 1; 6-carboxy-5,6,7,8-tetrahydropterin synthase; NADPH-dependent 7-cyano-7-deazaguanine reductase; Queuine tRNA-ribosyltransferase; S-adenosylmethionine:tRNA ribosyltransferase-isomerase

Genes in the diagram
queF

Compounds and other labels in the diagram
6-Carboxy-5,6,7,8-tetrahydropterin; 7,8-dihydroneopterin 3'-triphosphate; 7-Aminomethyl-7-carbaguanine; 7-Aminomethyl-7-deazaguanosine; 7-aminomethyl-7-deazaguanosine34 in tRNA; 7-Cyano-7-carbaguanine; 7-Deaza-7-carboxyguanine; Acetaldehyde; Adenine; Adenosine diphosphate; Adenosine triphosphate; Ammonium; epoxyqueuosine; Formic acid; Guanine; Guanosine triphosphate; Hydrogen Ion; L-Methionine; NADP; NADPH; Phosphate; Queuine; S-Adenosylmethionine; Triphosphate; tRNA guanine; Water; Zinc (II) ion

Reactions among these elements
1. 7,8-dihydroneopterin 3'-triphosphate + Water => Acetaldehyde + Triphosphate + 2 Hydrogen Ion + 6-Carboxy-5,6,7,8-tetrahydropterin; catalysed by 6-carboxy-5,6,7,8-tetrahydropterin synthase
2. 6-Carboxy-5,6,7,8-tetrahydropterin + Hydrogen Ion => 7-Deaza-7-carboxyguanine + Ammonium
3. 7-Aminomethyl-7-carbaguanine <=> 7-Aminomethyl-7-deazaguanosine
4. 7-aminomethyl-7-deazaguanosine34 in tRNA + S-Adenosylmethionine => Hydrogen Ion + L-Methionine + Adenine + epoxyqueuosine; catalysed by S-adenosylmethionine:tRNA ribosyltransferase-isomerase

Pathway: PreQ0 Metabolism (SMP0464435, PW483631)